# RNA biosynthesis > DNA-dependent RNA polymerase (Pol) complexes > Pol I-V shared regulatory components > subunit 11

Organism: Anthoceros agrestis
Source: MapMan bin assignment (PLAZA 5.0)

Genes assigned to this bin (7):
- AagrBONN_evm.TU.Sc2ySwM_368.2434
- AagrBONN_evm.TU.Sc2ySwM_26.4
- AagrBONN_evm.TU.Sc2ySwM_368.1582
- AagrBONN_evm.TU.Sc2ySwM_287.2
- AagrBONN_evm.TU.Sc2ySwM_117.3970
- AagrBONN_evm.TU.Sc2ySwM_368.1572
- AagrBONN_evm.TU.Sc2ySwM_295.3

Identifier: 15.1.6.9
Parent bin: RNA biosynthesis > DNA-dependent RNA polymerase (Pol) complexes > Pol I-V shared regulatory components
